Protein biosynthesis > ribosome biogenesis > small ribosomal subunit (SSU) > SSU processome > pre-40S ribosomal subunit nuclear assembly > UtpA module > assembly factor (UTP10)
Cucumis sativus L., MapMan bin assignment (PLAZA 5.0)

Identifier: 17.1.3.2.1.2.2
Parent bin: Protein biosynthesis > ribosome biogenesis > small ribosomal subunit (SSU) > SSU processome > pre-40S ribosomal subunit nuclear assembly > UtpA module

Genes assigned to this bin (1):
- CsaV3_4G004170
